Polypeptide chain elongation in Planctomyces bekefii

Class: Protein biosynthesis. Proteins placed by automatic annotation (unreviewed entries).

Other members. Genes: efp2 (E3A20_03880, A0A5C6MB88)
